2763662.3 (emmamglass/ProbioticsAndWomensHealth): One carbon pool by folate
Organism: Yeguia hominis
9 reactions and 11 genes.
The model file names no subsystems; reactions are grouped by the subsystem or pathway that their identifiers have in BiGG, VMH, KEGG or MetaCyc, so a group may be only a fragment of its pathway.
Identifiers like cbol:CGC65_10725 are KEGG genes, often of other species, which seem to stand in for this genome's matching genes.

reaction | equation | compartment | EC | gene rule | PMID
RXN-6321 | 5-Formyltetrahydrofolate + H+ -> H2O + 5-10-Methenyltetrahydrofolate | cytosol | 2.1.2.10 | cbol:CGC65_10725 | -
Methenyltetrahydrofolate Cyclohydrolase | 10-Formyltetrahydrofolate + H+ <-> 5-10-Methenyltetrahydrofolate + H2O | cytosol | 3.5.4.9 | aca:ACP_3313 | -
Methylenetetrahydrofolate Dehydrogenase (Nadp+) | NADPH + 5-10-Methenyltetrahydrofolate <-> NADP + 5-10-Methylenetetrahydrofolate | cytosol | 1.5.1.5 | aca:ACP_3313 | -
5-Methyltetrahydrofolate:Nad+ Oxidoreductase | NADH + 5-10-Methylenetetrahydrofolate + H+ <-> NAD + 5-Methyltetrahydrofolate | cytosol | 1.5.1.20 | gpa:GPA_07170 or hhl:Halha_1311 | -
5,10-methylenetetrahydrofolate reductase (FADH)-(NADP) | NADPH + H+ + 5-10-Methylenetetrahydrofolate <-> NADP + 5-Methyltetrahydrofolate | cytosol | 1.5.1.20 | gpa:GPA_07170 or hhl:Halha_1311 | -
N2-Formyl-N1-(5-phospho-D-ribosyl)glycinamide formyltransferase | N-Formyl-GAR + 2 H+ + Tetrahydrofolate <-> GAR + H2O + 5-10-Methenyltetrahydrofolate | cytosol | 2.1.2.2 | rbp:B6259_08335 | -
5-Formyltetrahydrofolate Cyclo-Ligase | ATP + 5-Formyltetrahydrofolate -> ADP + Phosphate + 5-10-Methenyltetrahydrofolate | cytosol | 6.3.3.2 | rbp:B6259_02900 | -
Formate--Tetrahydrofolate Ligase | ATP + Formate + Tetrahydrofolate <-> ADP + Phosphate + 10-Formyltetrahydrofolate | cytosol | 6.3.4.3 | obj:EIO64_09595 or asac:ATHSA_0965 | -
10-Formyltetrahydrofolate:L-methionyl-tRNA N-formyltransferase | L-Methionyl-tRNA + 10-Formyltetrahydrofolate <-> N-Formylmethionyl-tRNA + H+ + Tetrahydrofolate | cytosol | 2.1.2.9 | tmr:Tmar_0918 or rbp:B6259_04935 or srb:P148_SR1C001G0826 | -